L-valine degradation in Tepidicaulis marinus

Class: Amino-acid degradation. Proteins placed by automatic annotation (unreviewed entries).

Member: 3-hydroxyisobutyrate dehydrogenase (EC 1.1.1.31). Genes: M2A_0623 (A0A081B7V6)
  3-hydroxy-2-methylpropanoate + NAD(+) = 2-methyl-3-oxopropanoate + NADH + H(+) [RHEA:17681]
